Clusters of the STRING functional association network
Organism: Pseudoalteromonas piscicida
Each line gives the genes, then the name.

cybB, katE, rhlE, KJY92466.1, dbpA, KJY90343.1, KJY90344.1, KJY90345.1, KJY87899.1, KJY87900.1 -> Mixed, incl. Helicase superfamily c-terminal domain, and Catalase core domain
cybB, katE, rhlE, KJY92466.1, dbpA -> ATP-dependent RNA helicase DEAD-box, conserved site, and Catalase core domain
KJY90343.1, KJY90344.1, KJY90345.1, KJY87899.1, KJY87900.1 -> Defense response to virus, and Helicase-associated domain
KJY93007.1, KJY93011.1, hrpB, KJY93014.1, KJY93015.1 -> Mixed, incl. Beta-lactamase, class-B, conserved site, and Helicase-associated domain
grxD, KJY92296.1, KJY89021.1, KJY89022.1, ampG, KJY86908.1, yajG, rsmC-2, KJY86911.1, bolA, fabV, KJY85552.1, KJY85553.1, KJY85554.1 -> Mostly uncharacterized, incl. BolA protein, and rRNA (guanine-N(2)-)-methyltransferase RsmC/RlmG
ampG, KJY86908.1, yajG, rsmC-2, KJY86911.1 -> Mixed, incl. rRNA (guanine-N(2)-)-methyltransferase RsmC/RlmG, and DNA dealkylation
KJY92296.1, KJY89021.1, KJY89022.1, KJY85552.1, KJY85553.1, KJY85554.1 -> Mixed, incl. Phosphotransferase enzyme family, and ATP-dependent RNA helicase DEAD-box, conserved site
KJY91242.1, KJY91243.1, gph-2, trpS, KJY90848.1, KJY89861.1, KJY89862.1, zntR, hprA, KJY85704.1 -> Mixed, incl. MerR-type HTH domain, and tryptophan-tRNA ligase activity
KJY90848.1, KJY89861.1, KJY89862.1, zntR, KJY85704.1 -> MerR-type HTH domain, and Protein of unknown function DUF1289
KJY91242.1, KJY91243.1, gph-2, trpS, hprA -> Mixed, incl. tryptophan-tRNA ligase activity, and Phosphoglycolate phosphatase activity
mlaA, CcmI, ccmH, ccmG, ccmF, ccmE, ccmD, ccmC, ccmB, ccmA, KJY92847.1, flhB2, ompW, KJY92468.1, KJY92205.1, KJY91796.1, KJY91801.1, KJY91802.1, KJY90867.1, coxB, coxA, KJY90626.1, coxC, KJY90628.1, KJY90629.1, KJY90630.1, cyoE, KJY90632.1, KJY90633.1, KJY89732.1, KJY88986.1, ccoN, ccoO, ccoQ, ccoP, KJY88991.1, copB, ccoS, KJY88994.1, fnr, uspE, KJY86990.1, petC, petB, petA, KJY85851.1, cyoA, cyoB, cyoC, cyoD, cyoE-2, KJY85857.1, KJY85858.1, KJY85568.1, cybB-2, CcoG-2, KJY85571.1 -> Mixed, incl. Oxidative phosphorylation, and Cytochrome complex assembly
ompW, KJY92468.1, KJY92205.1, KJY91796.1, KJY91801.1, KJY91802.1, KJY90867.1, coxB, coxA, KJY90626.1, coxC, KJY90628.1, KJY90629.1, KJY90630.1, cyoE, KJY90632.1, KJY90633.1, KJY89732.1, KJY88986.1, ccoN, ccoO, ccoQ, ccoP, KJY88991.1, copB, ccoS, KJY88994.1, fnr, uspE, KJY86990.1, petC, petB, petA, cyoA, cyoB, cyoC, cyoD, cyoE-2, KJY85568.1, cybB-2, CcoG-2, KJY85571.1 -> Mixed, incl. Oxidative phosphorylation, and Positive regulation of cellular process
KJY92468.1, KJY92205.1, KJY90867.1, coxB, coxA, KJY90626.1, coxC, KJY90628.1, KJY90629.1, KJY90630.1, cyoE, KJY90632.1, KJY90633.1, KJY86990.1, petC, petB, petA, cyoA, cyoB, cyoC, cyoD, cyoE-2 -> Mixed, incl. Oxidoreduction-driven active transmembrane transporter activity, and Heme O metabolic process
KJY92468.1, KJY92205.1, KJY90867.1, coxB, KJY86990.1, petC, petB, petA, cyoA, cyoB, cyoC, cyoD, cyoE-2 -> Oxidoreduction-driven active transmembrane transporter activity, and Peptidase M16 inactive domain
KJY92468.1, KJY92205.1, petC, petB, petA -> Ubiquinol-cytochrome-c reductase activity, and NAD(P)-binding domain
coxB, cyoA, cyoB, cyoC, cyoD, cyoE-2 -> Oxidoreductase activity, acting on a heme group of donors
coxA, KJY90626.1, coxC, KJY90628.1, KJY90629.1, KJY90630.1, cyoE, KJY90632.1 -> Mixed, incl. Respiratory chain complex IV assembly, and Cytochrome-c oxidase activity
truB, rbfA, infB, nusA, rimP -> K homology domain-like, alpha/beta, and tRNA pseudouridine synthesis
ompW, KJY89732.1, KJY88986.1, ccoN, ccoO, ccoQ, ccoP, KJY88991.1, copB, ccoS, KJY88994.1, fnr, uspE, KJY85568.1, cybB-2, CcoG-2, KJY85571.1 -> Mostly uncharacterized, incl. Respiratory chain, and E1-E2 ATPase
KJY88986.1, ccoN, ccoO, ccoQ, ccoP, KJY88991.1, copB, ccoS, KJY88994.1, fnr, uspE -> Mixed, incl. Respiratory chain, and E1-E2 ATPase
KJY88986.1, ccoN, ccoO, ccoQ, ccoP -> Respiratory chain, and Cytochrome c-like domain
mlaA, CcmI, ccmH, ccmG, ccmF, ccmE, ccmD, ccmC, ccmB, ccmA -> Cytochrome complex assembly
ccmE, ccmD, ccmC, ccmB, ccmA -> Cytochrome c-type biogenesis
KJY90673.1, KJY90674.1, CcoG, srkA, dsbA, dsbA-2, KJY90679.1, KJY88021.1, dsbB, KJY88023.1, KJY88024.1, KJY88062.1, KJY88025.1 -> Mixed, incl. Cellular response to antibiotic, and 4Fe-4S binding domain
KJY90673.1, KJY90674.1, CcoG, srkA, KJY90679.1 -> Mixed, incl. 4Fe-4S binding domain, and Serine/threonine-protein kinase
KJY88021.1, KJY88023.1, KJY88024.1, KJY88062.1, KJY88025.1 -> Mixed, incl. Peptidyl-serine acetylation, and Amidohydrolase family
ybbN, topB, phaG, phaF, phaE, phaD, phaC, phaA, KJY92411.1, nlpI, ndh, nhaR, ndhF, KJY90506.1, KJY90507.1, KJY87179.1 -> Mixed, incl. Proton-conducting membrane transporter, and Cation:cation antiporter activity
ybbN, topB, phaG, phaF, phaE, phaD, phaC, phaA, KJY92411.1, nlpI, KJY87179.1 -> Mixed, incl. Cation:cation antiporter activity, and Proton-conducting membrane transporter
phaG, phaF, phaE, phaD, phaC, phaA -> Cation:cation antiporter activity, and Proton-conducting membrane transporter
rpoC, rpoB, rpoD, rpoA, rpoZ -> RNA polymerase
ndh, nhaR, ndhF, KJY90506.1, KJY90507.1 -> NADH dehydrogenase activity, and Transcription regulator HTH, LysR
ppx-gppA, cysG, cysD, cysN, KJY91765.1, cysC, cysQ, KJY91778.1, KJY91779.1, cysH, cysI, cysJ, KJY91783.1, ppx-gppA-2, ppk, KJY91050.1, pstC, pstA, pstB, phoU, KJY91055.1, KJY91056.1, oxyR, rpoE-2, KJY91059.1, KJY91060.1, KJY89873.1, glnD, glnB, KJY86893.1, KJY86894.1, KJY86895.1, glnK, amt, spoT, pstS, KJY85322.1, KJY85295.1, glnG, glnL, KJY85298.1, KJY85323.1, cysQ-2 -> Mixed, incl. Sulfur metabolism, and Phosphate ion transport
ppx-gppA, ppx-gppA-2, ppk, KJY91050.1, pstC, pstA, pstB, phoU, KJY91055.1, KJY91056.1, oxyR, rpoE-2, KJY91059.1, KJY91060.1, glnD, glnB, KJY86893.1, KJY86894.1, KJY86895.1, glnK, amt, spoT, pstS, KJY85322.1, KJY85295.1, glnG, glnL, KJY85298.1, KJY85323.1 -> Mixed, incl. Phosphate ion transport, and Regulation of nitrogen utilization
ppx-gppA, ppx-gppA-2, ppk, KJY91050.1, pstC, pstA, pstB, phoU, KJY91055.1, KJY91056.1, oxyR, rpoE-2, KJY91059.1, KJY91060.1, spoT, pstS -> Mixed, incl. Phosphate ion transport, and Guanosine tetraphosphate biosynthetic process
pstC, pstA, pstB, phoU, KJY91055.1, KJY91056.1, oxyR, rpoE-2, KJY91059.1, KJY91060.1, pstS -> Mixed, incl. Phosphate ion transport, and PhoU-like domain superfamily
pstC, pstA, pstB, phoU, pstS -> Phosphate ion transmembrane transport, and PBP superfamily domain
ppx-gppA, ppx-gppA-2, ppk, KJY91050.1, spoT -> Guanosine tetraphosphate biosynthetic process, and ACT domain
glnD, glnB, KJY86893.1, KJY86894.1, KJY86895.1, glnK, amt, KJY85322.1, KJY85295.1, glnG, glnL, KJY85298.1, KJY85323.1 -> Mixed, incl. Regulation of nitrogen utilization, and Domain of unknown function DUF4124
glnD, glnB, KJY86893.1, KJY86894.1, KJY86895.1, glnK, amt -> Mixed, incl. Regulation of nitrogen utilization, and Cyclo-ligase activity
KJY85322.1, KJY85295.1, glnG, glnL, KJY85323.1 -> Mixed, incl. Domain of unknown function DUF4124, and Tetratricopeptide repeat
